EMBL GEMs Clostridium intestinale URNW: Pyrimidine catabolism
Organism: Clostridium intestinale URNW
3 reactions and 3 genes.
The model file names no subsystems; reactions are grouped by the subsystem or pathway that their identifiers have in BiGG, VMH, KEGG or MetaCyc, so a group may be only a fragment of its pathway.

1. Dihydropyrimidinase (5,6-dihydrouracil), EC 3.5.2.2
   5,6-dihydrouracil + H2O → H+ + N-Carbamoyl-beta-alanine  (cytosol)
   Genes: WP_021801480.1

2. B-ureidopropionase, EC 3.5.1.6
   2 H+ + H2O + N-Carbamoyl-beta-alanine → Beta-Alanine + CO2 + Ammonium  (cytosol)
   Genes: WP_021801594.1

3. Dihydrouracil dehydrogenase (NADP), EC 1.3.1.2
   5,6-dihydrouracil + Nicotinamide adenine dinucleotide phosphate ⇌ H+ + Nicotinamide adenine dinucleotide phosphate - reduced + Uracil  (cytosol)
   Genes: WP_021801593.1